Organism: Spirodela polyrhiza
Source: MapMan bin assignment (MapMan store resource 545)

Genes assigned to this bin (1):
- yp_004769610.1

MapMan bin: Photosynthesis > photophosphorylation > photosystem II > PS-II complex > reaction center complex > component D1/PsbA
Identifier: 1.1.1.2.1.1
Parent bin: Photosynthesis > photophosphorylation > photosystem II > PS-II complex > reaction center complex
